Phytohormone action > signalling peptides > CRP (cysteine-rich-peptide) category > RALF/RALFL-peptide activity
Punica granatum, MapMan bin assignment (PLAZA 5.0)

Identifier: 11.10.2.4
Parent bin: Phytohormone action > signalling peptides > CRP (cysteine-rich-peptide) category
Child terms with annotated genes: Phytohormone action > signalling peptides > CRP (cysteine-rich-peptide) category > RALF/RALFL-peptide activity > RALF/RALFL-precursor polypeptide (15); Phytohormone action > signalling peptides > CRP (cysteine-rich-peptide) category > RALF/RALFL-peptide activity > RALF-peptide receptor (CrRLK1L) (22); Phytohormone action > signalling peptides > CRP (cysteine-rich-peptide) category > RALF/RALFL-peptide activity > receptor CrRLK1L chaperone (LLG) (3)

Phytohormone action > signalling peptides > CRP (cysteine-rich-peptide) category > RALF/RALFL-peptide activity > RALF/RALFL-precursor polypeptide (15):
PGR004G0623, PGR004G2829, PGR031G2049, PGR031G3251, PGR042G3488, PGR042G3613, PGR042G3930, PGR044G1871, PGR083G0017, PGR083G0422, PGR083G1024, PGR083G2443, PGR102G2467, PGR119G0509, PGR119G0950

Phytohormone action > signalling peptides > CRP (cysteine-rich-peptide) category > RALF/RALFL-peptide activity > RALF-peptide receptor (CrRLK1L) (22):
- PGR102G1780
- PGR042G3380
- PGR042G2274
- PGR031G2338
- PGR102G1270
- PGR102G0031
- PGR044G0057
- PGR004G1070
- PGR031G3210
- PGR119G2284
- PGR031G1875
- PGR142G1062
- PGR119G2112
- PGR042G3403
- PGR004G2130
- PGR031G3496
- PGR042G1995
- PGR042G3400
- PGR083G1988
- PGR042G1370
- PGR004G2412
- PGR031G0322

Phytohormone action > signalling peptides > CRP (cysteine-rich-peptide) category > RALF/RALFL-peptide activity > receptor CrRLK1L chaperone (LLG) (3):
PGR083G0552, PGR142G4433, PGR042G2251
